Molybdopterin biosynthesis in Streptomyces alkaliphilus

Class: Cofactor biosynthesis. Proteins placed by automatic annotation (unreviewed entries).

Member: molybdopterin molybdotransferase (EC 2.10.1.1). Genes: FNQ90_13710 (A0A7W3TE32), FNQ90_16400 (A0A7W3TFM2)
  adenylyl-molybdopterin + molybdate = Mo-molybdopterin + AMP + H(+) [RHEA:35047]
Member: GTP 3',8-cyclase (EC 4.1.99.22). Genes: moaA (FNQ90_22570, A0A7W3THE0)
  GTP + AH2 + S-adenosyl-L-methionine = (8S)-3',8-cyclo-7,8-dihydroguanosine 5'-triphosphate + 5'-deoxyadenosine + L-methionine + A + H(+) [RHEA:49576]
Member: cyclic pyranopterin monophosphate synthase (EC 4.6.1.17). Genes: moaC (FNQ90_16395, A0A7W3TF10)
  (8S)-3',8-cyclo-7,8-dihydroguanosine 5'-triphosphate = cyclic pyranopterin phosphate + diphosphate [RHEA:49580]
Other members. Genes: FNQ90_16390 (A0A7W3Y2J7)
